L-tryptophan degradation via kynurenine pathway in Cyanidiococcus yangmingshanensis

Class: Amino-acid degradation. Proteins placed by automatic annotation (unreviewed entries).

Sub-pathway: L-kynurenine from L-tryptophan
Step 1 of 2: tryptophan 2,3-dioxygenase (EC 1.13.11.11). Genes: TDO2 (F1559_002989, A0A7J7IGX6)
  L-tryptophan + O2 = N-formyl-L-kynurenine [RHEA:24536]
